botryococcenes and methylated squalene biosynthesis in Chlorella ohadii
Subsystem of Chlorella Ohadii GEM (fayazsoleymani/c_ohadii_GEM), a genome-scale metabolic model of Chlorella ohadii. It holds 4 reactions and 2 genes.
The model file names no subsystems; reactions are grouped by the subsystem or pathway that their identifiers have in BiGG, VMH, KEGG or MetaCyc, so a group may be only a fragment of its pathway.

1. farnesyl-diphosphate:farnesyl-diphosphate farnesyltransferase;squalene synthase;presqualene diphosphate synthase (RXN-12263), EC 2.5.1.103
   2 (2E,6E)-farnesyl diphosphate [endoplasmicReticulum] + 1.3188e-05 prot_KAI7840509.1 [0] -> presqualene diphosphate [endoplasmicReticulum] + diphosphate [endoplasmicReticulum]
   Genes: KAI7843282.1

2. squalene synthase;Botryococcus squalene synthase (RXN-13724), EC 1.3.1.96
   presqualene diphosphate [endoplasmicReticulum] + H+ [endoplasmicReticulum] + NADPH [endoplasmicReticulum] + 4.06604e-05 prot_KAI7840714.1 [0] -> squalene [endoplasmicReticulum] + NADP+ [endoplasmicReticulum] + diphosphate [endoplasmicReticulum]
   Genes: KAI7843282.1

3. triterpene methyltransferase (RXN-13284)
   squalene [endoplasmicReticulum] + S-adenosyl-L-methionine [endoplasmicReticulum] + 0.000552626 prot_KAI7840072.1 [0] -> 3-methyl-1,2-didehydro-2,3-dihydrosqualene [endoplasmicReticulum] + H+ [endoplasmicReticulum] + S-adenosyl-L-homocysteine [endoplasmicReticulum]
   Genes: KAI7841432.1

4. triterpene methyltransferase (RXN-13285)
   3-methyl-1,2-didehydro-2,3-dihydrosqualene [endoplasmicReticulum] + S-adenosyl-L-methionine [endoplasmicReticulum] + 0.000569324 prot_KAI7842175.1 [0] -> 3,22-dimethyl-1,2,23,24-tetradehydro-2,3,22,23-tetrahydrosqualene [endoplasmicReticulum] + H+ [endoplasmicReticulum] + S-adenosyl-L-homocysteine [endoplasmicReticulum]
   Genes: KAI7841432.1